Pyrimidine metabolism in Oryza sativa subsp. japonica
Subsystem of Path2Models BMID000000142467, a genome-scale metabolic model of Oryza sativa subsp. japonica. It holds 71 reactions and 101 genes.
The model assigns no subsystems; reactions are grouped by the KEGG pathway of their KEGG reaction, so a group may be only a fragment of its pathway. Arrows are two-way because the pipeline did not curate directions.

1. ATP:UMP phosphotransferase (MNXR56029_i), EC 2.7.4.14, 2.7.4.22, 2.7.4.25, 2.7.4.4
   UDP + ADP <-> ATP + UMP(2-)  (intracellular)
   Genes: Os01t0965400_01 or Os02t0778400_01 or Os07t0624700_01
   KEGG R00158

2. UDP phosphohydrolase (MNXR55754_i), EC 3.1.3.31, 3.6.1.15, 3.6.1.22, 3.6.1.42, 3.6.1.5, 3.6.1.6, 3.6.1.9, 3.6.4.9
   UDP + H2O <-> H(+) + UMP(2-) + phosphate  (intracellular)
   Genes: Os03t0378000_01 or Os07t0682800_01 or Os08t0436100_01 or Os12t0123500_01
   KEGG R00155

3. UMP:diphosphate phospho-alpha-D-ribosyltransferase (MNXR56037_i), EC 2.4.2.9
   uracil + 5-phosphoribosyl diphosphate <-> diphosphate(3-) + UMP(2-)  (intracellular)
   Genes: Os05t0455700_01
   KEGG R00966

4. Orotidine-5'-phosphate:diphosphate phospho-alpha-D-ribosyl-transferase (MNXR55810_i), EC 2.4.2.10
   orotate + 5-phosphoribosyl diphosphate <-> diphosphate(3-) + orotidine 5'-phosphate(3-)  (intracellular)
   Genes: Os01t0951200_01
   KEGG R01870

5. orotidine-5'-phosphate carboxy-lyase (UMP-forming) (MNXR3967_i), EC 4.1.1.23
   H(+) + orotidine 5'-phosphate(3-) <-> CO(2) + UMP(2-)  (intracellular)
   Genes: Os01t0951200_01
   KEGG R00965

6. ATP:uridine 5'-phosphotransferase (MNXR5306_i), EC 2.7.1.48
   H(+) + ADP + UMP(2-) <-> uridine + ATP  (intracellular)
   Genes: Os02t0273000_01 or Os08t0530000_01 or Os09t0505800_01 or Os11t0265000_01
   KEGG R00964

7. UTP:uridine 5'-phosphotransferase (MNXR59210_i), EC 2.7.1.48
   2 H(+) + UDP + UMP(2-) <-> UTP (3-) + uridine  (intracellular)
   Genes: Os02t0273000_01 or Os08t0530000_01 or Os09t0505800_01 or Os11t0265000_01
   KEGG R00967

8. GTP:uridine 5'-phosphotransferase (MNXR56043_i), EC 2.7.1.48
   H(+) + uridine + GTP <-> H(+) + GDP(2-) + UMP(2-)  (intracellular)
   Genes: Os02t0273000_01 or Os08t0530000_01 or Os09t0505800_01 or Os11t0265000_01
   KEGG R00968

9. GTP:cytidine 5'-phosphotransferase (MNXR55181_i), EC 2.7.1.-, 2.7.1.48
   H(+) + cytidine + GTP <-> H(+) + GDP(2-) + CMP  (intracellular)
   Genes: Os02t0273000_01 or Os08t0530000_01 or Os09t0505800_01 or Os11t0265000_01
   KEGG R00517

10. ITP:uridine 5'-phosphotransferase (MNXR56044_i), EC 2.7.1.48
   2 H(+) + UMP(2-) + IDP <-> uridine + ITP(3-)  (intracellular)
   Genes: Os02t0273000_01 or Os08t0530000_01 or Os09t0505800_01 or Os11t0265000_01
   KEGG R00970

11. ITP:cytidine 5'-phosphotransferase (MNXR59209_i), EC 2.7.1.48
   2 H(+) + CMP + IDP <-> cytidine + ITP(3-)  (intracellular)
   Genes: Os02t0273000_01 or Os08t0530000_01 or Os09t0505800_01 or Os11t0265000_01
   KEGG R00962

12. ATP:cytidine 5'-phosphotransferase (MNXR1376_i), EC 2.7.1.-, 2.7.1.48, 2.7.1.76
   H(+) + CMP + ADP <-> ATP + cytidine  (intracellular)
   Genes: Os02t0273000_01 or Os08t0530000_01 or Os09t0505800_01 or Os11t0265000_01
   KEGG R00513

13. UTP:cytidine 5'-phosphotransferase (MNXR59163_i), EC 2.7.1.48
   2 H(+) + UDP + CMP <-> UTP (3-) + cytidine  (intracellular)
   Genes: Os02t0273000_01 or Os08t0530000_01 or Os09t0505800_01 or Os11t0265000_01
   KEGG R00516

14. dATP:cytidine 5'-phosphotransferase (MNXR59265_i), EC 2.7.1.48
   H(+) + CMP + dADP <-> dATP + cytidine  (intracellular)
   Genes: Os02t0273000_01 or Os08t0530000_01 or Os09t0505800_01 or Os11t0265000_01
   KEGG R01548

15. dGTP:cytidine 5'-phosphotransferase (MNXR59318_i), EC 2.7.1.48
   2 H(+) + CMP + dGDP <-> cytidine + dGTP(3-)  (intracellular)
   Genes: Os02t0273000_01 or Os08t0530000_01 or Os09t0505800_01 or Os11t0265000_01
   KEGG R02091

16. dTTP:cytidine 5'-phosphotransferase (MNXR59319_i), EC 2.7.1.48
   2 H(+) + dTDP + CMP <-> cytidine + dTTP(3-)  (intracellular)
   Genes: Os02t0273000_01 or Os08t0530000_01 or Os09t0505800_01 or Os11t0265000_01
   KEGG R02096

17. dCTP:cytidine 5'-phosphotransferase (MNXR59359_i), EC 2.7.1.48
   2 H(+) + CMP + dCDP <-> cytidine + dCTP(3-)  (intracellular)
   Genes: Os02t0273000_01 or Os08t0530000_01 or Os09t0505800_01 or Os11t0265000_01
   KEGG R02371

18. dUTP:cytidine 5'-phosphotransferase (MNXR59360_i), EC 2.7.1.48
   2 H(+) + CMP + dUDP <-> cytidine + dUTP(3-)  (intracellular)
   Genes: Os02t0273000_01 or Os08t0530000_01 or Os09t0505800_01 or Os11t0265000_01
   KEGG R02372

19. Cytidine-5'-monophosphate phosphohydrolase (MNXR3877_i), EC 3.1.3.1, 3.1.3.2, 3.1.3.5
   H2O + CMP <-> cytidine + phosphate  (intracellular)
   Genes: Os01t0709400_01 or Os03t0648900_01 or Os07t0204500_01
   KEGG R00511

20. Cytidine aminohydrolase (MNXR1374_i), EC 3.5.4.5
   H(+) + H2O + cytidine <-> NH4(+) + uridine  (intracellular)
   Genes: Os01t0712700_01
   KEGG R01878

21. UTP:ammonia ligase (ADP-forming) (MNXR1317_i), EC 6.3.4.2
   2 H(+) + CTP(3-) + ADP + phosphate <-> UTP (3-) + NH4(+) + ATP  (intracellular)
   Genes: Os01t0616900_00 or Os01t0654100_01 or Os05t0573300_01 or Os12t0556600_01
   KEGG R00571

22. dCMP aminohydrolase (MNXR1461_i), EC 3.5.4.12, 3.5.4.14
   H(+) + H2O + dCMP(2-) <-> NH4(+) + dUMP  (intracellular)
   Genes: Os01t0765000_01
   KEGG R01663

23. dUTP nucleotidohydrolase (MNXR1816_i), EC 3.6.1.19, 3.6.1.23
   H2O + dUTP(3-) <-> H(+) + diphosphate(3-) + dUMP  (intracellular)
   Genes: Os03t0669100_01 or Os10t0457500_01
   KEGG R02100

24. ATP:dUMP phosphotransferase (MNXR56041_i), EC 2.7.4.14, 2.7.4.22, 2.7.4.25, 2.7.4.4, 2.7.4.9, 2.7.4.-
   dUDP + ADP <-> dUMP + ATP  (intracellular)
   Genes: Os07t0639900_01
   KEGG R02098

25. ATP:deoxyuridine 5'-phosphotransferase (MNXR1812_i), EC 2.7.1.21, 2.7.1.76
   H(+) + dUMP + ADP <-> ATP + 2'-deoxyuridine  (intracellular)
   Genes: Os03t0113100_01
   KEGG R02099

26. Deoxycytidine aminohydrolase (MNXR1478_i), EC 3.5.4.14, 3.5.4.5
   H(+) + H2O + 2'-deoxycytidine <-> NH4(+) + 2'-deoxyuridine  (intracellular)
   Genes: Os01t0712700_01
   KEGG R02485

27. 5,10-Methylenetetrahydrofolate:dUMP C-methyltransferase (MNXR5095_i), EC 2.1.1.45
   (6R)-5,10-methylenetetrahydrofolate + dUMP <-> dTMP + dihydrofolate(2-)  (intracellular)
   Genes: Os11t0484400_01 or Os12t0446900_01
   KEGG R02101

28. ATP:dTMP phosphotransferase (MNXR55303_i), EC 2.7.4.12, 2.7.4.9
   dTDP + ADP <-> dTMP + ATP  (intracellular)
   Genes: Os07t0639900_01
   KEGG R02094

29. dTDP phosphohydrolase (MNXR59078_i), EC 3.1.3.2, 3.6.1.15, 3.6.1.5
   dTDP + H2O <-> H(+) + dTMP + phosphate  (intracellular)
   Genes: Os03t0378000_01 or Os07t0682800_01 or Os08t0436100_01 or Os12t0123500_01
   KEGG R02092

30. Thymidylate 5'-phosphohydrolase (MNXR3878_i), EC 3.1.3.35, 3.1.3.5
   H2O + dTMP <-> thymidine + phosphate  (intracellular)
   Genes: Os01t0709400_01 or Os03t0648900_01 or Os07t0204500_01
   KEGG R01569

31. ATP:thymidine 5'-phosphotransferase (MNXR5091_i), EC 2.7.1.21
   H(+) + dTMP + ADP <-> ATP + thymidine  (intracellular)
   Genes: Os03t0113100_01
   KEGG R01567

32. UTP:RNA uridylyltransferase (MNXR59158_i), EC 2.7.7.48, 2.7.7.52, 2.7.7.6
   diphosphate(3-) + A 3'-phosphopolynucleotide <-> UTP (3-) + A 3'-phosphopolynucleotide  (intracellular)
   Genes: Os01t0530366_01 or Os01t0679000_01 or Os01t0805800_01 or Os02t0116900_01 or Os02t0672700_01 or Os02t0723300_01 or Os02t0723600_00 or Os03t0102200_01 or Os03t0295400_01 or Os03t0403100_01 or Os03t0586600_01 or Os03t0711700_00 or Os03t0845700_01 or Os04t0394500_00 or Os04t0492300_01 or Os05t0151000_00 or Os05t0400700_01 or Os06t0603400_02 or Os06t0612200_01 or Os07t0105100_00 or Os07t0172500_01 or Os07t0463100_01 or Os07t0477000_01 or Os07t0611600_01 or Os07t0615800_00 or Os09t0110400_01 or Os10t0495600_01 or Os11t0143400_00 or Os11t0194800_01 or Os11t0218100_01 or Os11t0615100_01 or Os12t0139500_01 or Os12t0180400_01 or Os12t0194700_01 or Os12t0560400_01
   KEGG R00443

33. polyribonucleotide:phosphate uridylyltransferase (MNXR59153_i), EC 2.7.7.8
   UDP + A 3'-phosphopolynucleotide <-> A 3'-phosphopolynucleotide + phosphate  (intracellular)
   Genes: Os07t0168000_01
   KEGG R00438

34. CTP:RNA cytidylyltransferase (DNA-directed) (MNXR59157_i), EC 2.7.7.48, 2.7.7.6
   A 3'-phosphopolynucleotide + CTP(3-) <-> diphosphate(3-) + A 3'-phosphopolynucleotide  (intracellular)
   Genes: Os01t0530366_01 or Os01t0679000_01 or Os01t0805800_01 or Os02t0116900_01 or Os02t0672700_01 or Os02t0723300_01 or Os02t0723600_00 or Os03t0102200_01 or Os03t0295400_01 or Os03t0403100_01 or Os03t0586600_01 or Os03t0711700_00 or Os03t0845700_01 or Os04t0394500_00 or Os04t0492300_01 or Os05t0151000_00 or Os05t0400700_01 or Os06t0603400_02 or Os06t0612200_01 or Os07t0105100_00 or Os07t0172500_01 or Os07t0463100_01 or Os07t0477000_01 or Os07t0611600_01 or Os07t0615800_00 or Os09t0110400_01 or Os10t0495600_01 or Os11t0143400_00 or Os11t0194800_01 or Os11t0218100_01 or Os11t0615100_01 or Os12t0139500_01 or Os12t0180400_01 or Os12t0194700_01 or Os12t0560400_01
   KEGG R00442

35. polyribonucleotide:phosphate cytidylyltransferase (MNXR59155_i), EC 2.7.7.8
   CDP + A 3'-phosphopolynucleotide <-> A 3'-phosphopolynucleotide + phosphate  (intracellular)
   Genes: Os07t0168000_01
   KEGG R00440

36. Deoxycytidine triphosphate:DNA deoxynucleotidyltransferase (DNA-directed) (MNXR14584_i), EC 2.7.7.7
   diphosphate(3-) + DNA <-> dCTP(3-) + DNA  (intracellular)
   Genes: Os01t0204000_01 or Os01t0868300_01 or Os02t0511900_00 or Os02t0511901_00 or Os03t0128500_01 or Os04t0637400_01 or Os05t0160800_01 or Os05t0358200_01 or Os07t0406800_01 or Os08t0163300_00 or Os08t0175300_01 or Os08t0175600_01 or Os09t0520100_01 or Os09t0568200_01 or Os11t0186400_00 or Os12t0242900_01 or Os07t0669000_01
   KEGG R00377

37. dCTP:uridine 5'-phosphotransferase (MNXR59354_i), EC 2.7.1.48
   2 H(+) + dCDP + UMP(2-) <-> uridine + dCTP(3-)  (intracellular)
   Genes: Os02t0273000_01 or Os08t0530000_01 or Os09t0505800_01 or Os11t0265000_01
   KEGG R02327

38. ATP:dCDP phosphotransferase (MNXR55764_i), EC 2.7.4.6
   H(+) + ATP + dCDP <-> dCTP(3-) + ADP  (intracellular)
   Genes: Os02t0565100_01 or Os05t0595400_01 or Os07t0492000_01 or Os10t0563700_01 or Os12t0548300_01
   KEGG R02326

39. dATP:uridine 5'-phosphotransferase (MNXR59266_i), EC 2.7.1.48
   H(+) + dADP + UMP(2-) <-> dATP + uridine  (intracellular)
   Genes: Os02t0273000_01 or Os08t0530000_01 or Os09t0505800_01 or Os11t0265000_01
   KEGG R01549

40. dGTP:uridine 5'-phosphotransferase (MNXR59295_i), EC 2.7.1.48
   2 H(+) + dGDP + UMP(2-) <-> uridine + dGTP(3-)  (intracellular)
   Genes: Os02t0273000_01 or Os08t0530000_01 or Os09t0505800_01 or Os11t0265000_01
   KEGG R01880

41. dTTP:uridine 5'-phosphotransferase (MNXR59320_i), EC 2.7.1.48
   2 H(+) + dTDP + UMP(2-) <-> uridine + dTTP(3-)  (intracellular)
   Genes: Os02t0273000_01 or Os08t0530000_01 or Os09t0505800_01 or Os11t0265000_01
   KEGG R02097

42. deoxythymidine triphosphate:DNA deoxynucleotidyltransferase (DNA-directed) (MNXR14585_i), EC 2.7.7.7
   diphosphate(3-) + DNA <-> dTTP(3-) + DNA  (intracellular)
   Genes: Os01t0204000_01 or Os01t0868300_01 or Os02t0511900_00 or Os02t0511901_00 or Os03t0128500_01 or Os04t0637400_01 or Os05t0160800_01 or Os05t0358200_01 or Os07t0406800_01 or Os08t0163300_00 or Os08t0175300_01 or Os08t0175600_01 or Os09t0520100_01 or Os09t0568200_01 or Os11t0186400_00 or Os12t0242900_01 or Os07t0669000_01
   KEGG R00378

43. ATP:dTDP phosphotransferase (MNXR55761_i), EC 2.7.4.6
   H(+) + dTDP + ATP <-> dTTP(3-) + ADP  (intracellular)
   Genes: Os02t0565100_01 or Os05t0595400_01 or Os07t0492000_01 or Os10t0563700_01 or Os12t0548300_01
   KEGG R02093

44. dTTP nucleotidohydrolase (MNXR55791_i), EC 3.6.1.15, 3.6.1.39, 3.6.1.5
   H2O + dTTP(3-) <-> H(+) + dTDP + phosphate  (intracellular)
   Genes: Os03t0378000_01 or Os07t0682800_01 or Os08t0436100_01 or Os12t0123500_01
   KEGG R02095

45. dUTP:uridine 5'-phosphotransferase (MNXR59355_i), EC 2.7.1.48
   2 H(+) + dUDP + UMP(2-) <-> uridine + dUTP(3-)  (intracellular)
   Genes: Os02t0273000_01 or Os08t0530000_01 or Os09t0505800_01 or Os11t0265000_01
   KEGG R02332

46. ATP:dUDP phosphotransferase (MNXR55763_i), EC 2.7.4.6
   H(+) + ATP + dUDP <-> dUTP(3-) + ADP  (intracellular)
   Genes: Os02t0565100_01 or Os05t0595400_01 or Os07t0492000_01 or Os10t0563700_01 or Os12t0548300_01
   KEGG R02331

47. Uridine 5'-monophosphate phosphohydrolase (MNXR3875_i), EC 3.1.3.1, 3.1.3.2, 3.1.3.25, 3.1.3.31, 3.1.3.5, 3.1.4.16
   H2O + UMP(2-) <-> uridine + phosphate  (intracellular)
   Genes: Os01t0709400_01 or Os03t0648900_01 or Os07t0204500_01
   KEGG R00963

48. Uridine ribohydrolase (MNXR56627_i), EC 3.2.2.3
   H2O + uridine <-> uracil + beta-D-ribose  (intracellular)
   Genes: Os08t0557900_01 or Os09t0567900_01
   KEGG R01080

49. uracil hydro-lyase (adding D-ribose 5-phosphate;pseudouridine-5'-phosphate-forming) (MNXR56054_i), EC 3.2.-.-, 4.2.1.70
   H2O + pseudouridine 5'-phosphate(2-) <-> uracil + D-ribose 5-phosphate  (intracellular)
   Genes: Os08t0504400_01
   KEGG R01055

50. Uridine triphosphate pyrophosphohydrolase (MNXR3903_i), EC 3.1.3.31, 3.1.4.1, 3.6.1.19, 3.6.1.23, 3.6.1.8, 3.6.1.9
   H(+) + diphosphate(3-) + UMP(2-) <-> UTP (3-) + H2O  (intracellular)
   Genes: Os10t0457500_01
   KEGG R00662

51. ATP:UDP phosphotransferase (MNXR55759_i), EC 2.7.4.6
   H(+) + UDP + ATP <-> UTP (3-) + ADP  (intracellular)
   Genes: Os02t0565100_01 or Os05t0595400_01 or Os07t0492000_01 or Os10t0563700_01 or Os12t0548300_01
   KEGG R00156

52. UTP:L-glutamine amido-ligase (ADP-forming) (MNXR32700_i), EC 6.3.4.2
   2 H(+) + CTP(3-) + ADP + L-glutamate + phosphate <-> UTP (3-) + H2O + ATP + L-glutamine zwitterion  (intracellular)
   Genes: Os01t0616900_00 or Os01t0654100_01 or Os05t0573300_01 or Os12t0556600_01
   KEGG R00573

53. hydrogen-carbonate:L-glutamine amido-ligase (ADP-forming, carbamate-phosphorylating) (MNXR33037_i), EC 6.3.5.5
   H2O + 2 ATP + L-glutamine zwitterion + bicarbonate <-> 2 H(+) + carbamoyl phosphate(2-) + 2 ADP + L-glutamate + phosphate  (intracellular)
   Genes: Os01t0570700_01 or Os02t0708100_02
   KEGG R00575

54. carbamoyl-phosphate:L-aspartate carbamoyltransferase (MNXR856_i), EC 2.1.3.2
   H(+) + N-carbamoyl-L-aspartate(2-) + phosphate <-> carbamoyl phosphate(2-) + L-aspartate(1-)  (intracellular)
   Genes: Os08t0248800_01
   KEGG R01397

55. UTP phosphohydrolase (MNXR55756_i), EC 3.1.3.31, 3.1.3.8, 3.6.1.15, 3.6.1.28, 3.6.1.3, 3.6.1.39, 3.6.1.5, 3.6.1.6, 3.6.1.9, 3.6.3.44, 3.6.4.1, 3.6.4.12, 3.6.4.13, 3.6.4.2, 3.6.4.8, 3.6.4.9
   H(+) + H(+) + UDP + phosphate <-> UTP (3-) + H2O  (intracellular)
   Genes: Os03t0378000_01 or Os07t0682800_01 or Os08t0436100_01 or Os12t0123500_01
   KEGG R00159

56. 5,6-Dihydrouracil amidohydrolase (MNXR1580_i), EC 3.5.2.2
   H2O + 5,6-dihydrouracil <-> H(+) + N-carbamoyl-beta-alaninate  (intracellular)
   Genes: Os01t0807900_01
   KEGG R02269

57. 5,6-Dihydrothymine amidohydrolase (MNXR55230_i), EC 3.5.2.2
   H2O + 5,6-dihydrothymine <-> H(+) + 3-ureido-isobutyrate  (intracellular)
   Genes: Os01t0807900_01
   KEGG R03055

58. (S)-dihydroorotate:quinone oxidoreductase (MNXR59294_i), EC 1.3.5.2
   orotate + a quinol <-> a quinone + (S)-dihydroorotate  (intracellular)
   Genes: Os04t0676300_01
   KEGG R01868

59. (S)-dihydroorotate amidohydrolase (MNXR1576_i), EC 3.5.2.3
   H2O + (S)-dihydroorotate <-> H(+) + N-carbamoyl-L-aspartate(2-)  (intracellular)
   Genes: Os01t0747500_01
   KEGG R01993

60. (S)-dihydroorotate:fumarate oxidoreductase (MNXR9364_i), EC 1.3.98.1
   orotate + succinate(2-) <-> (S)-dihydroorotate + fumarate(2-)  (intracellular)
   Genes: Os04t0676300_01
   KEGG R01867

61. (S)-dihydroorotate:NAD+ oxidoreductase (MNXR5700_i), EC 1.3.1.14, 1.3.3.2, 1.3.99.11
   H(+) + NADH(2-) + orotate <-> (S)-dihydroorotate + NAD(+)  (intracellular)
   Genes: Os04t0676300_01
   KEGG R01869

62. 2'-Deoxyuridine 5'-diphosphate:oxidized-thioredoxin 2'-oxidoreductase (MNXR55892_i), EC 1.17.4.1
   thioredoxin + UDP <-> thioredoxin disulfide + H2O + dUDP  (intracellular)
   Genes: Os02t0804900_00 or Os06t0127900_01 or Os06t0168600_01 or Os06t0257450_00
   KEGG R02018

63. NADPH:oxidized-thioredoxin oxidoreductase (MNXR5117_i), EC 1.6.4.5, 1.8.1.9
   H(+) + thioredoxin disulfide + NADPH <-> thioredoxin + NADP(+)  (intracellular)
   Genes: Os02t0713400_01 or Os07t0657900_01
   KEGG R02016

64. 2'-Deoxycytidine diphosphate:oxidized-thioredoxin 2'-oxidoreductase (MNXR55890_i), EC 1.17.4.1
   thioredoxin + CDP <-> thioredoxin disulfide + H2O + dCDP  (intracellular)
   Genes: Os02t0804900_00 or Os06t0127900_01 or Os06t0168600_01 or Os06t0257450_00
   KEGG R02024

65. ATP:dCMP phosphotransferase (MNXR55188_i), EC 2.7.4.14, 2.7.4.25, 2.7.4.-
   dCDP + ADP <-> dCMP(2-) + ATP  (intracellular)
   Genes: Os02t0778400_01 or Os07t0624700_01
   KEGG R01665

66. 2'-Deoxycytidine 5'-monophosphate phosphohydrolase (MNXR3876_i), EC 3.1.3.-, 3.1.3.5
   H2O + dCMP(2-) <-> 2'-deoxycytidine + phosphate  (intracellular)
   Genes: Os01t0709400_01 or Os03t0648900_01 or Os07t0204500_01
   KEGG R01664

67. dCDP nucleotidohydrolase (MNXR55753_i), EC 3.6.1.12, 3.6.1.15, 3.6.1.19, 3.6.1.6, 3.6.1.9
   H2O + dCDP <-> H(+) + dCMP(2-) + phosphate  (intracellular)
   Genes: Os02t0778400_01 or Os07t0624700_01
   KEGG R01667

68. CTP phosphohydrolase (MNXR55788_i), EC 3.1.3.2, 3.1.3.8, 3.1.4.16, 3.1.4.37, 3.6.1.15, 3.6.1.28, 3.6.1.3, 3.6.1.5, 3.6.1.6, 3.6.1.9, 3.6.3.44, 3.6.4.1, 3.6.4.12, 3.6.4.13, 3.6.4.2, 3.6.4.8, 3.6.4.9
   H2O + CTP(3-) <-> H(+) + CDP + phosphate  (intracellular)
   Genes: Os03t0378000_01 or Os07t0682800_01 or Os08t0436100_01 or Os12t0123500_01
   KEGG R00569

69. ATP:CDP phosphotransferase (MNXR55760_i), EC 2.7.4.3, 2.7.4.6
   H(+) + CDP + ATP <-> CTP(3-) + ADP  (intracellular)
   Genes: Os02t0565100_01 or Os05t0595400_01 or Os07t0492000_01 or Os10t0563700_01 or Os12t0548300_01
   KEGG R00570

70. CDP phosphohydrolase (MNXR59079_i), EC 3.1.3.2, 3.1.3.31, 3.1.4.16, 3.1.4.37, 3.6.1.15, 3.6.1.5, 3.6.1.6, 3.6.1.9, 3.6.4.9
   H2O + CDP <-> H(+) + CMP + phosphate  (intracellular)
   Genes: Os03t0378000_01 or Os07t0682800_01 or Os08t0436100_01 or Os12t0123500_01
   KEGG R00514

71. ATP:CMP phosphotransferase (MNXR55182_i), EC 2.7.4.14, 2.7.4.25, 2.7.4.3
   CDP + ADP <-> ATP + CMP  (intracellular)
   Genes: Os02t0778400_01 or Os07t0624700_01
   KEGG R00512